MapMan bin: Solute transport > primary active transport > P-type ATPase superfamily > P4 family
Species: Fragaria vesca
Database: MapMan bin assignment (PLAZA 5.0)
Identifier: 24.1.2.4
Parent bin: Solute transport > primary active transport > P-type ATPase superfamily
Child terms with annotated genes: Solute transport > primary active transport > P-type ATPase superfamily > P4 family > phospholipid flippase complex (12)

Solute transport > primary active transport > P-type ATPase superfamily > P4 family > phospholipid flippase complex (12):
- FvH4_6g50810
- FvH4_4g28450
- FvH4_5g12920
- FvH4_3g11830
- FvH4_4g35440
- FvH4_1g27280
- FvH4_3g05160
- FvH4_3g14090
- FvH4_6g09700
- FvH4_7g05080
- FvH4_6g34000
- FvH4_5g29681
